L-threonine biosynthesis in Kibdelosporangium aridum

Class: Amino-acid biosynthesis. Proteins placed by automatic annotation (unreviewed entries).

Sub-pathway: L-threonine from L-aspartate
Step 1 of 5: aspartate kinase (EC 2.7.2.4). Genes: SAMN05661093_01317 (A0A1Y5X2M5), SAMN05661093_03595 (A0A1Y5XLD2)
  L-aspartate + ATP = 4-phospho-L-aspartate + ADP [RHEA:23776]
Step 2 of 5: aspartate-semialdehyde dehydrogenase (EC 1.2.1.11). Genes: asd (SAMN05661093_03596, A0A1W2DP81)
  L-aspartate 4-semialdehyde + phosphate + NADP(+) = 4-phospho-L-aspartate + NADPH + H(+) [RHEA:24284]
Step 3 of 5: homoserine dehydrogenase (EC 1.1.1.3). Genes: SAMN05661093_06258 (A0A1W2FEA4)
  L-homoserine + NAD(+) = L-aspartate 4-semialdehyde + NADH + H(+) [RHEA:15757]
  L-homoserine + NADP(+) = L-aspartate 4-semialdehyde + NADPH + H(+) [RHEA:15761]
Step 4 of 5: homoserine kinase (EC 2.7.1.39). Genes: thrB (SAMN05661093_06260, A0A1W2FEX2)
  L-homoserine + ATP = O-phospho-L-homoserine + ADP + H(+) [RHEA:13985]
Step 5 of 5: threonine synthase (EC 4.2.3.1). Genes: SAMN05661093_06259 (A0A1W2FDV1)
  O-phospho-L-homoserine + H2O = L-threonine + phosphate [RHEA:10840]
